One subsystem of EMBL GEMs Desulfatitalea tepidiphila S28bF, a genome-scale metabolic model of Desulfatitalea tepidiphila S28bF: 13 reactions and 11 genes.
The model file names no subsystems; reactions are grouped by the subsystem or pathway that their identifiers have in BiGG, VMH, KEGG or MetaCyc, so a group may be only a fragment of its pathway.

1. Adenosylhomocysteinase, EC 3.3.1.1
   S-Adenosyl-L-homocysteine + H2O <-> Adenosine + L-Homocysteine  (cytosol)
   Genes: WP_054030274.1 or WP_054033780.1

2. Cystathionine beta synthase, EC 4.2.1.22
   L-Homocysteine + L-Serine -> L-Cystathionine + H2O  (cytosol)

3. Cystathionine b-lyase, EC 4.4.1.8
   L-Cystathionine + H2O -> L-Homocysteine + Ammonium + Pyruvate  (cytosol)
   Genes: WP_054031418.1

4. Methionine synthase, EC 2.1.1.13
   5-Methyltetrahydrofolate + L-Homocysteine -> H+ + L-Methionine + 5,6,7,8-Tetrahydrofolate  (cytosol)
   Genes: WP_054029263.1

5. Methionine adenosyltransferase, EC 2.5.1.6
   ATP + H2O + L-Methionine -> S-Adenosyl-L-methionine + Phosphate + Diphosphate  (cytosol)
   Genes: WP_054030276.1 or WP_054032284.1 or WP_054033778.1

6. Methionine oxidation (spontaneous)
   Hydrogen peroxide + L-Methionine -> H2O + L-Methionine Sulfoxide  (cytosol)
   Genes: none (spontaneous)

7. L-methionine-S-oxide reductase, EC 1.8.4.14
   L-Methionine Sulfoxide + Reduced thioredoxin -> H2O + L-Methionine + Oxidized thioredoxin  (cytosol)
   Genes: WP_054029481.1

8. Methionine oxidation 2 (spontaneous)
   Hydrogen peroxide + L-Methionine -> H2O + L-methionine-R-sulfoxide  (cytosol)
   Genes: none (spontaneous)

9. L-methionine-R-sulfoxide reductase, EC 1.8.4.14
   L-methionine-R-sulfoxide + Reduced thioredoxin -> H2O + L-Methionine + Oxidized thioredoxin  (cytosol)
   Genes: WP_054029481.1

10. Homoserine O trans acetylase, EC 2.3.1.31
   Acetyl-CoA + L-Homoserine <-> CoA + O Acetyl L homoserine  (cytosol)
   Genes: WP_054029291.1 or WP_054030032.1 or (WP_054029290.1 and WP_054029291.1)

11. O acetylhomoserine  thiol  lyase, EC 2.5.1.49
   Hydrogen sulfide + O Acetyl L homoserine -> Acetate + H+ + L-Homocysteine  (cytosol)
   Genes: WP_054030032.1

12. Homoserine O-succinyltransferase, EC 2.3.1.46
   L-Homoserine + Succinyl-CoA -> CoA + O-Succinyl-L-homoserine  (cytosol)

13. O-succinylhomoserine lyase (H2S), EC 2.5.1.48
   Hydrogen sulfide + O-Succinyl-L-homoserine -> H+ + L-Homocysteine + Succinate  (cytosol)
   Genes: WP_054030032.1

Subsystem: Methionine Metabolism